# Protein biosynthesis > aminoacyl-tRNA synthetase activities > phenylalanine-tRNA ligase

Organism: Olea europaea
Source: MapMan bin assignment (PLAZA 5.0)

Genes assigned to this bin (2):
- Oeu056055.1
- Oeu018076.1

Identifier: 17.2.15
Parent bin: Protein biosynthesis > aminoacyl-tRNA synthetase activities
